# Polyketide sugar unit biosynthesis - Rothia amarae
KEGG pathway rama00523
Organism: Rothia amarae (Prokaryotes > Bacteria > Actinomycetota > Rothia)
Genes are placed on KEGG's reference pathway by orthology. The organism may not use every step.
Only part of this genome's gene assignments is listed here.
Class: Metabolism > Metabolism of terpenoids and polyketides

## dTDP-L-Rha biosynthesis, Glc-1P => dTDP-L-Rha (module M00793, complete in this genome)
(1) D-Glucose 1-phosphate => dTDP-glucose. dTTP + D-Glucose 1-phosphate <=> Diphosphate + dTDP-glucose (R02328, EC 2.7.7.24). Catalysed by glucose-1-phosphate thymidylyltransferase: rfbA (IDM48_08655).
(2) dTDP-glucose => dTDP-4-oxo-6-deoxy-D-glucose. dTDP-glucose <=> dTDP-4-oxo-6-deoxy-D-glucose + H2O (R06513, EC 4.2.1.46). Catalysed by dTDP-glucose 4,6-dehydratase: rfbB (IDM48_08650).
(3) dTDP-4-oxo-6-deoxy-D-glucose <=> dTDP-4-dehydro-beta-L-rhamnose (R06514, EC 5.1.3.13). Catalysed by dTDP-4-dehydrorhamnose 3,5-epimerase/reductase: rfbD (IDM48_08645).
(4) dTDP-4-dehydro-beta-L-rhamnose => dTDP-L-rhamnose. dTDP-L-rhamnose + NADP+ <=> dTDP-4-dehydro-beta-L-rhamnose + NADPH + H+ (R02777, EC 1.1.1.133). Catalysed by dTDP-4-dehydrorhamnose 3,5-epimerase/reductase: rfbD.

## Modules complete in this genome
- dTDP-L-Rha biosynthesis, Glc-1P => dTDP-L-Rha (M00793)
